# Aminoacyl-tRNA biosynthesis - Providencia huaxiensis
KEGG pathway prq00970
Organism: Providencia huaxiensis (Prokaryotes > Bacteria > Enterobacteria > Providencia)
Projected from a reference pathway through KEGG orthologs, so not all of it need apply to this organism.
Class: Genetic Information Processing > Translation

Reactions
- L-Tyrosine => L-Tyrosyl-tRNA(Tyr). ATP + L-Tyrosine + tRNA(Tyr) <=> AMP + Diphosphate + L-Tyrosyl-tRNA(Tyr) (R02918, EC 6.1.1.1). Catalysed by tyrosyl-tRNA synthetase: tyrS (CYG50_07325).
- L-Alanine => L-Alanyl-tRNA. ATP + L-Alanine + tRNA(Ala) <=> AMP + Diphosphate + L-Alanyl-tRNA (R03038, EC 6.1.1.7). Catalysed by alanyl-tRNA synthetase: alaS (CYG50_10885).
- L-Arginine => L-Arginyl-tRNA(Arg). ATP + L-Arginine + tRNA(Arg) <=> AMP + Diphosphate + L-Arginyl-tRNA(Arg) (R03646, EC 6.1.1.19). Catalysed by arginyl-tRNA synthetase: argS (CYG50_06470).
- L-Asparagine => L-Asparaginyl-tRNA(Asn). ATP + L-Asparagine + tRNA(Asn) <=> AMP + Diphosphate + L-Asparaginyl-tRNA(Asn) (R03648, EC 6.1.1.22). Catalysed by asparaginyl-tRNA synthetase: asnS (CYG50_09310).
- L-Cysteine => L-Cysteinyl-tRNA(Cys). ATP + L-Cysteine + tRNA(Cys) <=> AMP + Diphosphate + L-Cysteinyl-tRNA(Cys) (R03650, EC 6.1.1.16). Catalysed by cysteinyl-tRNA synthetase: cysS (CYG50_21680).
- L-Glutamine => Glutaminyl-tRNA. ATP + L-Glutamine + tRNA(Gln) <=> AMP + Diphosphate + Glutaminyl-tRNA (R03652, EC 6.1.1.18). Catalysed by glutaminyl-tRNA synthetase: glnS (CYG50_10395).
- Glycine => Glycyl-tRNA(Gly). ATP + Glycine + tRNA(Gly) <=> AMP + Diphosphate + Glycyl-tRNA(Gly) (R03654, EC 6.1.1.14). Catalysed by glycyl-tRNA synthetase alpha chain: glyQ (CYG50_14625); glycyl-tRNA synthetase beta chain: glyS (CYG50_14620).
- L-Histidine => L-Histidyl-tRNA(His). ATP + L-Histidine + tRNA(His) <=> AMP + Diphosphate + L-Histidyl-tRNA(His) (R03655, EC 6.1.1.21). Catalysed by histidyl-tRNA synthetase: hisS (CYG50_02130).
- L-Isoleucine => L-Isoleucyl-tRNA(Ile). ATP + L-Isoleucine + tRNA(Ile) <=> AMP + Diphosphate + L-Isoleucyl-tRNA(Ile) (R03656, EC 6.1.1.5). Catalysed by isoleucyl-tRNA synthetase: ileS (CYG50_12250).
- L-Leucine => L-Leucyl-tRNA. ATP + L-Leucine + tRNA(Leu) <=> AMP + Diphosphate + L-Leucyl-tRNA (R03657, EC 6.1.1.4). Catalysed by leucyl-tRNA synthetase: leuS (CYG50_10560).
- L-Lysine => L-Lysyl-tRNA. ATP + L-Lysine + tRNA(Lys) <=> AMP + Diphosphate + L-Lysyl-tRNA (R03658, EC 6.1.1.6). Catalysed by lysyl-tRNA synthetase, class II: lysS (CYG50_22870).
- L-Methionine => L-Methionyl-tRNA. ATP + L-Methionine + tRNA(Met) <=> AMP + Diphosphate + L-Methionyl-tRNA (R03659, EC 6.1.1.10). Catalysed by methionyl-tRNA synthetase: metG (CYG50_09875).
- L-Methionyl-tRNA + 10-Formyltetrahydrofolate <=> Tetrahydrofolate + N-Formylmethionyl-tRNA (R03940, EC 2.1.2.9). Catalysed by methionyl-tRNA formyltransferase: CYG50_16670, CYG50_17485.
- L-Phenylalanine => L-Phenylalanyl-tRNA(Phe). ATP + L-Phenylalanine + tRNA(Phe) <=> AMP + Diphosphate + L-Phenylalanyl-tRNA(Phe) (R03660, EC 6.1.1.20). Catalysed by phenylalanyl-tRNA synthetase alpha chain: pheS (CYG50_07815); phenylalanyl-tRNA synthetase beta chain: pheT (CYG50_07810).
- L-Proline => L-Prolyl-tRNA(Pro). ATP + L-Proline + tRNA(Pro) <=> AMP + Diphosphate + L-Prolyl-tRNA(Pro) (R03661, EC 6.1.1.15). Catalysed by prolyl-tRNA synthetase: proS (CYG50_20890).
- L-Serine => L-Seryl-tRNA(Ser). ATP + L-Serine + tRNA(Ser) <=> AMP + Diphosphate + L-Seryl-tRNA(Ser) (R03662, EC 6.1.1.11). Catalysed by seryl-tRNA synthetase: serS (CYG50_09560).
- L-Threonine => L-Threonyl-tRNA(Thr). ATP + L-Threonine + tRNA(Thr) <=> AMP + Diphosphate + L-Threonyl-tRNA(Thr) (R03663, EC 6.1.1.3). Catalysed by threonyl-tRNA synthetase: thrS (CYG50_07840).
- L-Tryptophan => L-Tryptophanyl-tRNA(Trp). ATP + L-Tryptophan + tRNA(Trp) <=> AMP + Diphosphate + L-Tryptophanyl-tRNA(Trp) (R03664, EC 6.1.1.2). Catalysed by tryptophanyl-tRNA synthetase: trpS (CYG50_15715).
- L-Valine => L-Valyl-tRNA(Val). ATP + L-Valine + tRNA(Val) <=> AMP + Diphosphate + L-Valyl-tRNA(Val) (R03665, EC 6.1.1.9). Catalysed by valyl-tRNA synthetase: CYG50_18455.
- L-Aspartate => L-Aspartyl-tRNA(Asp). tRNA(Asp) + L-Aspartate + ATP <=> L-Aspartyl-tRNA(Asp) + Diphosphate + AMP (R05577, EC 6.1.1.12). Catalysed by aspartyl-tRNA synthetase: aspS (CYG50_06415).
- L-Glutamate => L-Glutamyl-tRNA(Glu). tRNA(Glu) + L-Glutamate + ATP <=> L-Glutamyl-tRNA(Glu) + Diphosphate + AMP (R05578, EC 6.1.1.17). Catalysed by glutamyl-tRNA synthetase: gltX (CYG50_02300).
- L-Serine => L-Seryl-tRNA(Sec). ATP + L-Serine + tRNA(Sec) <=> AMP + Diphosphate + L-Seryl-tRNA(Sec) (R08218, EC 6.1.1.11). Catalysed by seryl-tRNA synthetase: serS.
- L-Seryl-tRNA(Sec) => L-Selenocysteinyl-tRNA(Sec). L-Seryl-tRNA(Sec) + Selenophosphoric acid <=> L-Selenocysteinyl-tRNA(Sec) + Orthophosphate (R08219, EC 2.9.1.1). Catalysed by L-seryl-tRNA(Ser) seleniumtransferase: CYG50_16325, CYG50_20015.

Other genes on the map
- CYG50_02290: tRNA-Ala [K14218]
- CYG50_02295: tRNA-Ala [K14218]
- CYG50_10750: tRNA-Ala [K14218]
- CYG50_15860: tRNA-Ala [K14218]
- CYG50_20935: tRNA-Ala [K14218]
- CYG50_02410: tRNA-Arg [K14219]
- CYG50_10860: tRNA-Arg [K14219]
- CYG50_10865: tRNA-Arg [K14219]
- CYG50_10870: tRNA-Arg [K14219]
- CYG50_17700: tRNA-Arg [K14219]
- CYG50_21715: tRNA-Arg [K14219]
- CYG50_08940: tRNA-Asn [K14220]
- CYG50_08945: tRNA-Asn [K14220]
- CYG50_08970: tRNA-Asn [K14220]
- CYG50_10735: tRNA-Asp [K14221]
- CYG50_11750: tRNA-Asp [K14221]
- CYG50_17545: tRNA-Asp [K14221]
- CYG50_08220: tRNA-Cys [K14222]
- CYG50_10445: tRNA-Gln [K14223]
- CYG50_10450: tRNA-Gln [K14223]
- CYG50_10460: tRNA-Gln [K14223]
- CYG50_13125: tRNA-Glu [K14224]
- CYG50_14035: tRNA-Glu [K14224]
- CYG50_17240: tRNA-Glu [K14224]
- CYG50_17530: tRNA-Glu [K14224]
- CYG50_08225: tRNA-Gly [K14225]
- CYG50_17295: tRNA-Gly [K14225]
- CYG50_17890: tRNA-Gly [K14225]
- CYG50_17895: tRNA-Gly [K14225]
- CYG50_17900: tRNA-Gly [K14225]
- CYG50_17705: tRNA-His [K14226]
- CYG50_10755: tRNA-Ile [K14227]
- CYG50_15865: tRNA-Ile [K14227]
- CYG50_20930: tRNA-Ile [K14227]
- CYG50_08210: tRNA-Leu [K14228]
- CYG50_08215: tRNA-Leu [K14228]
- CYG50_10440: tRNA-Leu [K14228]
- CYG50_13015: tRNA-Leu [K14228]
- CYG50_13020: tRNA-Leu [K14228]
- CYG50_17710: tRNA-Leu [K14228]
- CYG50_18185: tRNA-Leu [K14228]
- CYG50_18490: tRNA-Leu [K14228]
- CYG50_02320: tRNA-Lys [K14229]
- CYG50_02325: tRNA-Lys [K14229]
- CYG50_08885: tRNA-Lys [K14229]
- CYG50_10230: tRNA-Lys [K14229]
- CYG50_10235: tRNA-Lys [K14229]
- CYG50_10435: tRNA-Met [K14230]
- CYG50_10455: tRNA-Met [K14230]
- CYG50_18190: tRNA-Met [K14230]
- CYG50_20120: tRNA-Ile [K14230]
- CYG50_20645: tRNA-Met [K14230]
- CYG50_20650: tRNA-Met [K14230]
- CYG50_20655: tRNA-Met [K14230]
- CYG50_11140: tRNA-Phe [K14231]
- CYG50_19350: tRNA-Phe [K14231]
- CYG50_03010: tRNA-Pro [K14232]
- CYG50_14615: tRNA-Pro [K14232]
- CYG50_17715: tRNA-Pro [K14232]
- CYG50_02875: tRNA-Ser [K14233]
- CYG50_06810: tRNA-Ser [K14233]
- CYG50_09175: tRNA-Ser [K14233]
- CYG50_10875: tRNA-Ser [K14233]
- CYG50_02880: tRNA-Thr [K14234]
- CYG50_17255: tRNA-Thr [K14234]
- CYG50_17285: tRNA-Thr [K14234]
- CYG50_17300: tRNA-Thr [K14234]
- CYG50_17550: tRNA-Trp [K14235]
- CYG50_04710: tRNA-Tyr [K14236]
- CYG50_17290: tRNA-Tyr [K14236]
- CYG50_02305: tRNA-Val [K14237]
- CYG50_02310: tRNA-Val [K14237]
- CYG50_02315: tRNA-Val [K14237]
- CYG50_07410: tRNA-Val [K14237]
- CYG50_07415: tRNA-Val [K14237]
- CYG50_07420: tRNA-Val [K14237]
- CYG50_22955: tRNA-Sec [K14238]
